Gut microbiome atlas model msp_0142: genome-scale metabolic model of Blautia sp. CAG:52 & SG-772 & sp. 2789STDY5834917 (metagenomic species pangenome msp_0142)
An automatically built model of a metagenomic species pangenome from the Human Gut Microbiome Atlas. It has no gene rules.

The model has 1730 reactions, 1671 metabolites and 0 genes. Metabolites by compartment: cytosol 1518, boundary 152, extracellularC 1.
The model file names no subsystems; reactions are grouped by the subsystem or pathway that their identifiers have in BiGG, VMH, KEGG or MetaCyc, so a group may be only a fragment of its pathway.

Subsystems (reactions, genes):
- Reactions with no subsystem: 499, 0
- Transport: 163, 0
- Exchange and demand reactions: 143, 0
- Purine metabolism: 71, 0
- Pyrimidine metabolism: 49, 0
- Porphyrin and chlorophyll metabolism: 43, 0
- Fatty acid biosynthesis: 41, 0
- Cysteine and methionine metabolism: 26, 0
- Glycolysis / Gluconeogenesis: 23, 0
- Glycine, serine and threonine metabolism: 23, 0
- Arginine and proline metabolism: 23, 0
- Galactose metabolism: 22, 0
- Amino sugar and nucleotide sugar metabolism: 21, 0
- Starch and sucrose metabolism: 19, 0
- Phenylalanine, tyrosine and tryptophan biosynthesis: 18, 0
- Glycerophospholipid metabolism: 18, 0
- Aminoacyl-tRNA biosynthesis: 18, 0
- Alanine, aspartate and glutamate metabolism: 17, 0
- Pentose and glucuronate interconversions: 17, 0
- Terpenoid backbone biosynthesis: 16, 0
- Lysine biosynthesis: 15, 0
- One carbon pool by folate: 15, 0
- Pentose phosphate pathway: 15, 0
- Nicotinate and nicotinamide metabolism: 14, 0
- Glyoxylate and dicarboxylate metabolism: 14, 0
- Pyruvate metabolism: 13, 0
- Glycerolipid metabolism: 13, 0
- Valine, leucine and isoleucine biosynthesis: 13, 0
- Pantothenate and CoA biosynthesis: 12, 0
- Folate biosynthesis: 12, 0
- Ubiquinone and other terpenoid-quinone biosynthesis: 12, 0
- Histidine metabolism: 12, 0
- Peptidoglycan biosynthesis: 12, 0
- Drug metabolism - other enzymes: 11, 0
- Riboflavin metabolism: 10, 0
- Thiamine metabolism: 10, 0
- Fructose and mannose metabolism: 10, 0
- Propanoate metabolism: 10, 0
- Methane metabolism: 8, 0
- Butanoate metabolism: 8, 0
- Primary bile acid biosynthesis: 8, 0
- Steroid hormone biosynthesis: 8, 0
- Chloroalkane and chloroalkene degradation: 8, 0
- Streptomycin biosynthesis: 7, 0
- Valine, leucine and isoleucine degradation: 7, 0
- Citrate cycle (TCA cycle): 6, 0
- Sulfur metabolism: 6, 0
- Benzoate degradation: 6, 0
- Selenocompound metabolism: 6, 0
- Biosynthesis of unsaturated fatty acids: 6, 0
- Nitrogen metabolism: 5, 0
- Vitamin B6 metabolism: 5, 0
- Phenylalanine metabolism: 5, 0
- Tyrosine metabolism: 5, 0
- Sphingolipid metabolism: 5, 0
- Ascorbate and aldarate metabolism: 5, 0
- Lipopolysaccharide biosynthesis: 5, 0
- Chlorocyclohexane and chlorobenzene degradation: 5, 0
- Glutathione metabolism: 4, 0
- Phosphonate and phosphinate metabolism: 4, 0
- Tryptophan metabolism: 4, 0
- beta-Alanine metabolism: 4, 0
- Biotin metabolism: 4, 0
- D-Glutamine and D-glutamate metabolism: 3, 0
- Carbon fixation in photosynthetic organisms: 3, 0
- Inositol phosphate metabolism: 3, 0
- Steroid biosynthesis: 3, 0
- Nitrotoluene degradation: 3, 0
- Taurine and hypotaurine metabolism: 2, 0
- D-Alanine metabolism: 2, 0
- Synthesis and degradation of ketone bodies: 2, 0
- Lysine degradation: 2, 0
- Aminobenzoate degradation: 2, 0
- L-idonate degradation: 2, 0
- Cyanoamino acid metabolism: 2, 0
- enterobacterial common antigen biosynthesis: 2, 0
- Phenylpropanoid biosynthesis: 2, 0
- Butirosin and neomycin biosynthesis: 2, 0
- Naphthalene degradation: 2, 0
- adenosylcobalamin biosynthesis II (aerobic): 2, 0
- Fatty Acid Degradation: 2, 0
- Glycosphingolipid biosynthesis - ganglio series: 2, 0
- Lipoic acid metabolism: 2, 0
- superpathway of fatty acid biosynthesis II (plant): 2, 0
- (aminomethyl)phosphonate degradation: 1, 0
- superoxide radicals degradation: 1, 0
- glucose and glucose-1-phosphate degradation: 1, 0
- superpathway of chorismate metabolism: 1, 0
- S-methyl-5-thio-alpha-D-ribose 1-phosphate degradation II: 1, 0
- sorbitol biosynthesis II: 1, 0
- beta-alanine biosynthesis II: 1, 0
- Fatty acid elongation: 1, 0
- Biosynthesis of siderophore group nonribosomal peptides: 1, 0
- succinoglycan biosynthesis: 1, 0
- sedoheptulose bisphosphate bypass: 1, 0
- L-lysine biosynthesis I: 1, 0
- Polyketide sugar unit biosynthesis: 1, 0
- glycocholate metabolism (bacteria): 1, 0
- Tropane, piperidine and pyridine alkaloid biosynthesis: 1, 0
- methylglyoxal degradation VI: 1, 0
- superpathway of seleno-compound metabolism: 1, 0
- D-Arginine and D-ornithine metabolism: 1, 0
- lactose degradation II: 1, 0
- Styrene degradation: 1, 0
- poly(ribitol phosphate) wall teichoic acid biosynthesis I (B. subtilis): 1, 0
- Xylene degradation: 1, 0
- Limonene and pinene degradation: 1, 0
- Biosynthesis of ansamycins: 1, 0
- Metabolism of xenobiotics by cytochrome P450: 1, 0
- colanic acid building blocks biosynthesis: 1, 0
- glycine betaine biosynthesis IV (from glycine): 1, 0
- long-chain fatty acid activation: 1, 0
- hydrogen oxidation II (aerobic, NAD): 1, 0
- N-Glycan biosynthesis: 1, 0
- S-adenosyl-L-methionine cycle I: 1, 0
- Ether lipid metabolism: 1, 0
- hydrogen oxidation III (anaerobic, NADP): 1, 0
- UREA CYCLE: 1, 0
- vancomycin resistance I: 1, 0
- superpathway of branched chain amino acid biosynthesis: 1, 0
- spermine and spermidine degradation I: 1, 0
- superpathway of phospholipid biosynthesis I (bacteria): 1, 0
- fructoselysine and psicoselysine degradation: 1, 0
- Flavone and flavonol biosynthesis: 1, 0
- Geraniol degradation: 1, 0
- 1,5-anhydrofructose degradation: 1, 0
- sulfide oxidation III (persulfide dioxygenase): 1, 0
- ketogluconate metabolism: 1, 0
- ATP biosynthesis: 1, 0
- L-leucine degradation I: 1, 0

Biomass reaction Biomass_Bacteria: 54.613 H2O + 59.98 ATP + 0.001787 NAD + 4.5e-05 NADH + 0.000335 NADPH + 0.000112 NADP + 0.000168 CoA + 0.01128 NH3 + 0.000223 FAD + 0.000223 Pyridoxal phosphate + 0.000223 S-Adenosyl-L-methionine + 0.000279 Acetyl-CoA + 0.2557 L-Glutamate + 0.000223 Heme + 0.003008 Mn2+ + 0.5953 Glycine + 0.003008 Zn2+ + 0.4991 L-Alanine + 0.2091 GTP + 0.3334 L-Lysine + 0.2342 L-Aspartate + 0.000223 GSH + 0.00376 Sulfate + 0.2874 L-Arginine + 0.1298 CTP + 0.2557 L-Glutamine + 0.2097 L-Serine + 0.000223 TPP + 0.003008 Cu2+ + 0.1493 L-Methionine + 0.1401 UTP + 0.004512 Ca2+ + 0.05523 L-Tryptophan + 0.18 L-Phenylalanine + 0.134 L-Tyrosine + 3.1e-05 Malonyl-CoA + 9.8e-05 Succinyl-CoA + 0.08899 L-Cysteine + 0.000223 Tetrahydrofolate + 0.004512 Cl- + 0.4378 L-Leucine + 0.02481 dATP + 0.03327 Putrescine + 0.0921 L-Histidine + 0.000223 5-10-Methylenetetrahydrofolate + 0.2148 L-Proline + 0.2342 L-Asparagine + 0.003008 Co2+ + 0.4119 L-Valine + 0.2465 L-Threonine + 0.000223 10-Formyltetrahydrofolate + 0.000223 Chorismate + 0.000223 Riboflavin + 0.02561 dGTP + 0.007519 Mg + 0.006744 Spermidine + 0.2823 L-Isoleucine + 0.000223 5-Methyltetrahydrofolate + 0.02561 dCTP + 0.02481 TTP + 0.000223 Siroheme + 5.5e-05 Bactoprenyl diphosphate + 0.006767 Fe2+ + 0.006767 fe3 + 0.001345 two linked disacharide tripeptide murein units (uncrosslinked, middle of chain) + 0.000605 two disacharide linked murein units, tripeptide crosslinked tetrapeptide (A2pm->D-ala) (middle of chain) + 0.005381 two linked disacharide tetrapeptide murein units (uncrosslinked, middle of chain) + 0.005448 two disacharide linked murein units, tetrapeptide corsslinked tetrapeptide (A2pm->D-ala) (middle of chain) + 0.000673 three disacharide linked murein units (tetrapeptide crosslinked tetrapeptide (A2pm->D-ala) & tetrapeptide corsslinked tetrapeptide (A2pm->D-ala)) (middle of chain) => 59.81 ADP + 58.8062 Phosphate + 0.7498 PPi + 59.81 H+ + Biomass